Carbohydrate-active enzymes of one genome, by CAZy family (locus or protein name [GenBank protein]).
Glycoside Hydrolases (GH) in 76 proteins; GlycosylTransferases (GT) in 62 proteins; Carbohydrate Esterases (CE) in 9 proteins; Auxiliary Activitys (AA) in 4 proteins; Carbohydrate-Binding Modules (CBM) in 39 proteins

GH1
  AW27_021315 [WKV73820.1]
GH3
  AW27_010710 [WKV71947.1]
  AW27_021535 [WKV73860.1]
  AW27_022845 [WKV74091.1]
GH4
  AW27_021870 [WKV73919.1]
  AW27_005175 [WKV70965.1]
GH5
  AW27_008235 [WKV71516.1]
  AW27_031485 [WKV75649.1]
GH6
  AW27_009825 [WKV71795.1]
GH13
  AW27_024395 [WKV74377.1]
  AW27_032730 [WKV75873.1]
  AW27_006565 (TreY) [WKV71224.1]
  AW27_009735 (TreS) [WKV71780.1]
  AW27_009730 [WKV71779.1]
  AW27_024375 [WKV74373.1]
GH13+CBM20
  AW27_024405 [WKV74379.1]
GH13+CBM41+CBM41+CBM48+GH13
  AW27_024410 (PulA) [WKV76358.1]
GH15
  AW27_032025 [WKV75745.1]
  AW27_033535 [WKV75999.1]
  AW27_026805 [WKV74808.1]
  AW27_031140 [WKV75591.1]
  AW27_032395 [WKV75815.1]
  AW27_000120 [WKV70058.1]
GH16
  AW27_000955 [WKV70209.1]
  AW27_032580 [WKV75847.1]
GH16+CBM6
  AW27_031860 [WKV75716.1]
GH18
  AW27_001520 [WKV70307.1]
GH18+CBM5
  AW27_021190 [WKV73799.1]
  AW27_028535 [WKV75123.1]
GH20
  AW27_020755 [WKV73731.1]
  AW27_001750 [WKV70348.1]
  AW27_021385 [WKV73830.1]
GH23
  AW27_018030 [WKV76263.1]
GH23+CBM50
  AW27_026915 [WKV74827.1]
GH27+CBM13
  AW27_004115 [WKV70775.1]
GH31
  AW27_028790 [WKV75170.1]
GH38
  AW27_004065 [WKV70766.1]
GH64
  AW27_002380 [WKV76044.1]
GH65
  AW27_002570 [WKV70494.1]
GH71
  AW27_004565 [WKV70855.1]
GH77
  AW27_021895 [WKV73923.1]
GH84+CBM32
  AW27_021890 [WKV73922.1]
GH85
  AW27_008240 [WKV71517.1]
GH114
  AW27_024630 [WKV74417.1]
GH135
  AW27_024625 [WKV74416.1]
  AW27_030815 [WKV75530.1]
GH171
  AW27_027185 [WKV74873.1]
GH176
  AW27_008065 [WKV71486.1]
GH178
  AW27_023930 [WKV74291.1]
GH184
  AW27_030080 [WKV75400.1]
  AW27_011215 [WKV72035.1]
GHnc
  AW27_019940 [WKV76291.1]
  AW27_003990 [WKV70753.1]
  AW27_011640 [WKV72108.1]
  AW27_019675 [WKV73544.1]
  AW27_026640 [WKV74785.1]
  AW27_011025 [WKV72002.1]
  AW27_018425 [WKV73322.1]
  AW27_034135 [WKV76591.1]
  AW27_014885 [WKV72699.1]
  AW27_025605 [WKV74594.1]
  AW27_032235 [WKV75786.1]
GHnc+CBM50
  AW27_003635 [WKV76062.1]
  AW27_020145 [WKV73623.1]
  AW27_020150 [WKV73624.1]
GT1
  AW27_006515 (MgT) [WKV71215.1]
  AW27_000525 [WKV70130.1]
GT2
  AW27_022165 [WKV73970.1]
  AW27_031445 [WKV75641.1]
  AW27_020615 [WKV73705.1]
  AW27_013175 [WKV72389.1]
  AW27_021485 [WKV73850.1]
  AW27_006200 [WKV71155.1]
  AW27_015250 [WKV72766.1]
  AW27_006100 [WKV71138.1]
  AW27_028655 [WKV75145.1]
  AW27_030890 [WKV75544.1]
  AW27_013185 [WKV72391.1]
  AW27_017435 [WKV73163.1]
  AW27_020370 [WKV73661.1]
  AW27_002850 [WKV70545.1]
  AW27_022185 [WKV73974.1]
  AW27_022180 [WKV73973.1]
  AW27_006135 [WKV71145.1]
  AW27_032585 [WKV75848.1]
  AW27_031980 [WKV76470.1]
  AW27_012345 [WKV72233.1]
GT4
  AW27_018300 (MshA) [WKV73299.1]
  AW27_027980 [WKV75019.1]
  AW27_023365 [WKV74184.1]
  AW27_007350 [WKV71360.1]
  AW27_009685 [WKV71770.1]
  AW27_019660 [WKV73541.1]
  AW27_009660 [WKV76150.1]
  AW27_023920 [WKV74289.1]
  AW27_010350 [WKV71883.1]
  AW27_011040 [WKV76177.1]
  AW27_026790 [WKV74805.1]
  AW27_024830 [WKV74455.1]
  AW27_024615 (PelF) [WKV74414.1]
  AW27_022175 [WKV73972.1]
  AW27_019635 [WKV73538.1]
GT8
  AW27_015240 [WKV72764.1]
GT20
  AW27_018515 [WKV73338.1]
GT26
  AW27_006230 [WKV71161.1]
GT28
  AW27_025100 (MurG) [WKV74505.1]
GT35
  AW27_009725 (GlgP) [WKV71778.1]
GT39
  AW27_019920 [WKV76290.1]
GT51
  AW27_011585 [WKV72097.1]
  AW27_015145 [WKV72748.1]
  AW27_016930 [WKV73075.1]
  AW27_021005 [WKV76311.1]
GT81
  AW27_018520 [WKV73339.1]
GT119
  AW27_016510 [WKV72998.1]
  AW27_012865 [WKV72329.1]
  AW27_025095 (FtsW) [WKV74504.1]
  AW27_010205 [WKV71859.1]
  AW27_022125 (RodA) [WKV73963.1]
GT121
  AW27_019645 [WKV73539.1]
GTnc
  AW27_003160 [WKV70605.1]
  AW27_020425 [WKV73672.1]
  AW27_015265 [WKV72769.1]
  AW27_000990 [WKV70214.1]
  AW27_026930 [WKV74830.1]
  AW27_004920 [WKV70915.1]
CE4
  AW27_034140 (PuuE) [WKV76592.1]
  AW27_032990 [WKV75917.1]
  AW27_011690 [WKV72117.1]
  AW27_003560 [WKV70679.1]
CE4+GT2
  AW27_032245 [WKV76472.1]
  AW27_031695 [WKV75685.1]
CE9
  AW27_018490 (NagA) [WKV73334.1]
CE14
  AW27_011955 (McA) [WKV72167.1]
  AW27_011255 (MshB) [WKV72041.1]
AA10
  AW27_033905 [WKV76551.1]
  AW27_001180 (fragment) [WKV76026.1]
  AW27_021165 [WKV73795.1]
  AW27_027025 [WKV74846.1]
CBM2
  AW27_001185 [WKV70250.1]
CBM2+GH18
  AW27_009960 [WKV71817.1]
  AW27_001840 [WKV70365.1]
CBM5+GH19
  AW27_031750 [WKV75695.1]
CBM12
  AW27_011855 [WKV72148.1]
CBM13
  AW27_011565 [WKV72093.1]
  AW27_019410 [WKV73498.1]
  AW27_032260 [WKV75790.1]
  AW27_005785 [WKV71078.1]
CBM16+GH18
  AW27_011820 [WKV72141.1]
  AW27_008660 [WKV71591.1]
CBM32
  AW27_029495 [WKV75296.1]
  AW27_001255 (fragment) [WKV76027.1]
CBM35
  AW27_018480 [WKV73332.1]
CBM48+GH13
  AW27_006555 (GlgX) [WKV76098.1]
  AW27_009745 (GlgB) [WKV71782.1]
  AW27_028355 (GlgX) [WKV75089.1]
  AW27_006610 (TreZ) (fragment) [WKV76099.1]
  AW27_009635 (GlgX) [WKV76149.1]
CBM50
  AW27_013900 [WKV72519.1]
  AW27_016575 [WKV73010.1]
  AW27_023155 [WKV74144.1]
  AW27_004860 [WKV70904.1]
CBM50+GHnc
  AW27_001680 [WKV70335.1]
CBM57
  AW27_001430 [WKV76030.1]
CBMnc
  AW27_003915 [WKV76067.1]
  AW27_000840 [WKV70188.1]

This is Streptomyces sp. PCS3-D2.